Coenzyme F420 biosynthesis in Mycobacterium innocens

Class: Cofactor biosynthesis. Proteins placed by automatic annotation (unreviewed entries).

Member: 2-phospho-L-lactate transferase (EC 2.7.8.28). Genes: cofD (LAUMK13_01105, A0A498PTV0)
  enolpyruvoyl-2-diphospho-5'-guanosine + 7,8-didemethyl-8-hydroxy-5-deazariboflavin = dehydro coenzyme F420-0 + GMP + H(+) [RHEA:27510]
Member: phosphoenolpyruvate guanylyltransferase (EC 2.7.7.105). Genes: cofC (LAUMK13_01538, A0A498PYC2)
  phosphoenolpyruvate + GTP + H(+) = enolpyruvoyl-2-diphospho-5'-guanosine + diphosphate [RHEA:30519]
Member: coenzyme F420-0:L-glutamate ligase (EC 6.3.2.31); coenzyme F420-1:gamma-L-glutamate ligase (EC 6.3.2.34); dehydro coenzyme F420 reductase (EC 1.3.8.17). Genes: fbiB_2 (LAUMK13_01104, A0A498PXC5)
  oxidized coenzyme F420-0 + GTP + L-glutamate = oxidized coenzyme F420-1 + GDP + phosphate + H(+) [RHEA:30555]
  oxidized coenzyme F420-1 + GTP + L-glutamate = oxidized coenzyme F420-2 + GDP + phosphate + H(+) [RHEA:30523]
  oxidized coenzyme F420-0 + FMN + H(+) = dehydro coenzyme F420-0 + FMNH2 [RHEA:60360]
  oxidized coenzyme F420-(gamma-L-Glu)(n) + GTP + L-glutamate = oxidized coenzyme F420-(gamma-L-Glu)(n+1) + GDP + phosphate + H(+) [RHEA:51236]
